A KEGG organism pathway
Organism: Halopseudomonas pelagia (Prokaryotes > Bacteria > other Gammaproteobacteria > Halopseudomonas)
Derived from the reference map by orthology, which does not show that the pathway is active here.

Reaction sequence 1:
1) Phosphatidate => CDP-diacylglycerol. CTP + Phosphatidate <=> Diphosphate + CDP-diacylglycerol (R01799, EC 2.7.7.41). Catalysed by phosphatidate cytidylyltransferase: EAO82_06535, EAO82_10090.
2) CDP-diacylglycerol => Phosphatidylserine. CDP-diacylglycerol + L-Serine <=> CMP + Phosphatidylserine (R01800, EC 2.7.8.8). Catalysed by CDP-diacylglycerol---serine O-phosphatidyltransferase: pssA (EAO82_04965).
3) Phosphatidylserine => Phosphatidylethanolamine. Phosphatidylserine <=> Phosphatidylethanolamine + CO2 (R02055, EC 4.1.1.65). Catalysed by phosphatidylserine decarboxylase: psd (EAO82_17515).

Further reactions:
  1,2-Diacyl-sn-glycerol => Phosphatidate. ATP + 1,2-Diacyl-sn-glycerol <=> ADP + Phosphatidate (R02240, EC 2.7.1.107). Catalysed by diacylglycerol kinase (ATP): EAO82_06900, EAO82_00250.
  sn-Glycero-3-phosphocholine => sn-Glycerol 3-phosphate + Choline. sn-Glycero-3-phosphocholine + H2O <=> Choline + sn-Glycerol 3-phosphate (R01030, EC 3.1.4.46). Catalysed by glycerophosphoryl diester phosphodiesterase: EAO82_14055, EAO82_03115.
  sn-Glycerol 3-phosphate <=> Glycerone phosphate. sn-Glycerol 3-phosphate + NAD+ <=> Glycerone phosphate + NADH + H+ (R00842, EC 1.1.1.94). Catalysed by glycerol-3-phosphate dehydrogenase (NAD(P)+): EAO82_11380.
  1-Acyl-sn-glycerol 3-phosphate => Phosphatidate. Phosphatidate + CoA <=> 1-Acyl-sn-glycerol 3-phosphate + Acyl-CoA (R02241, EC 2.3.1.51). Catalysed by 1-acyl-sn-glycerol-3-phosphate acyltransferase: EAO82_02020.
  sn-Glycerol 3-phosphate <=> Glycerone phosphate. sn-Glycerol 3-phosphate + NADP+ <=> Glycerone phosphate + NADPH + H+ (R00844, EC 1.1.1.94). Catalysed by glycerol-3-phosphate dehydrogenase (NAD(P)+): EAO82_11380.
  sn-Glycerol 3-phosphate => 1-Acyl-sn-glycerol 3-phosphate. sn-Glycerol 3-phosphate + Acyl-CoA <=> 1-Acyl-sn-glycerol 3-phosphate + CoA (R00851, EC 2.3.1.15). Catalysed by glycerol-3-phosphate O-acyltransferase: plsB (EAO82_06425).
  sn-Glycerol 3-phosphate => 1-Acyl-sn-glycerol 3-phosphate. Acyl phosphate + sn-Glycerol 3-phosphate <=> 1-Acyl-sn-glycerol 3-phosphate + Orthophosphate (R12241, EC 2.3.1.275). Catalysed by acyl phosphate:glycerol-3-phosphate acyltransferase: plsY (EAO82_19645).
  Ethanolamine <=> Acetaldehyde. Ethanolamine <=> Acetaldehyde + Ammonia (R00749, EC 4.3.1.7). Catalysed by ethanolamine ammonia-lyase large subunit: eutB (EAO82_12340); ethanolamine ammonia-lyase small subunit: eutC (EAO82_12335).
  sn-Glycero-3-phosphoethanolamine => Ethanolamine + sn-Glycerol 3-phosphate. sn-Glycero-3-phosphoethanolamine + H2O <=> Ethanolamine + sn-Glycerol 3-phosphate (R01470, EC 3.1.4.46). Catalysed by glycerophosphoryl diester phosphodiesterase: EAO82_14055, EAO82_03115.
  CDP-diacylglycerol => Phosphatidylglycerophosphate. CDP-diacylglycerol + sn-Glycerol 3-phosphate <=> CMP + Phosphatidylglycerophosphate (R01801, EC 2.7.8.5). Catalysed by CDP-diacylglycerol---glycerol-3-phosphate 3-phosphatidyltransferase: pgsA (EAO82_12775).
  Phosphatidylglycerophosphate => Phosphatidylglycerol. Phosphatidylglycerophosphate + H2O <=> Phosphatidylglycerol + Orthophosphate (R02029, EC 3.1.3.27). Catalysed by phosphatidylglycerophosphatase A: EAO82_03850.
  Phosphatidylglycerol => Cardiolipin. 2 Phosphatidylglycerol <=> Cardiolipin + Glycerol (R07390, EC 2.7.8.-). Catalysed by cardiolipin synthase A/B: clsB (EAO82_07880), cls (EAO82_12540).
  Phosphatidylglycerol => Cardiolipin. Phosphatidylglycerol + Phosphatidylethanolamine <=> Cardiolipin + Ethanolamine (R11062, EC 2.7.8.-). Catalysed by cardiolipin synthase C: EAO82_08875, EAO82_12535.

The pathway described above: Glycerophospholipid metabolism - Halopseudomonas pelagia
KEGG pathway hpeg00564
Class: Metabolism > Lipid metabolism

Modules complete in this genome:
  Phosphatidylethanolamine (PE) biosynthesis, PA => PS => PE (M00093)
